DTTP biosynthesis in Mycena chlorophos

Class: Pyrimidine metabolism. Proteins placed by automatic annotation (unreviewed entries).

Member: thymidylate synthase (EC 2.1.1.45). Genes: HMN09_00398000 (A0A8H6WIZ7)
  dUMP + (6R)-5,10-methylene-5,6,7,8-tetrahydrofolate = 7,8-dihydrofolate + dTMP [RHEA:12104]
